Carbohydrate-active enzymes of one genome, by CAZy family (locus or protein name [GenBank protein]).
Glycoside Hydrolases (GH) in 34 proteins; GlycosylTransferases (GT) in 33 proteins; Carbohydrate Esterases (CE) in 4 proteins; Carbohydrate-Binding Modules (CBM) in 6 proteins

GH1
  B9130_24505 [ASN32576.1]
  B9130_25560 [ASN33043.1]
  B9130_19375 (fragment) [ASN31778.1]
  B9130_06470 [ASN29822.1]
GH2
  B9130_06845 [ASN29879.1]
GH3
  B9130_09350 [ASN30249.1]
  B9130_02905 [ASN29326.1]
GH4
  B9130_07525 [ASN29986.1]
  B9130_17120 [ASN31425.1]
GH8
  B9130_19725 [ASN31834.1]
GH13
  B9130_16410 (TreC) [ASN31316.1]
  B9130_04075 [ASN29498.1]
GH23
  B9130_23405 [ASN32407.1]
  B9130_00340 [ASN28939.1]
  B9130_08965 (EmtA) [ASN30192.1]
GH23+CBM50+CBM50
  B9130_14395 [ASN31023.1]
GH24
  B9130_25995 [ASN32798.1]
  B9130_01430 [ASN29111.1]
  B9130_11680 [ASN30604.1]
GH25
  B9130_03135 [ASN29356.1]
GH31
  B9130_20420 (fragment) [ASN31951.1]
  B9130_11280 [ASN30540.1]
GH32
  B9130_01295 [ASN29094.1]
GH37
  B9130_21495 (TreF) [ASN32112.1]
GH38
  B9130_08350 (fragment) [ASN30103.1]
GH63
  B9130_24085 [ASN32512.1]
GH65
  B9130_05080 [ASN29643.1]
GH73
  B9130_09480 (FlgJ) [ASN30273.1]
GH186
  B9130_09695 (MdoG) [ASN32936.1]
  B9130_05695 (MdoD) [ASN29724.1]
GHnc
  B9130_09400 [ASN30258.1]
GT2
  B9130_19735 (BcsA) [ASN31836.1]
  B9130_20235 [ASN31918.1]
  B9130_13920 (fragment) [ASN30946.1]
  B9130_20200 [ASN31911.1]
  B9130_03365 [ASN29393.1]
  B9130_13915 (fragment) [ASN30945.1]
  B9130_09690 [ASN30308.1]
  B9130_02160 [ASN29211.1]
GT4
  B9130_20265 [ASN31924.1]
GT5
  B9130_20895 [ASN32029.1]
GT8
  B9130_20240 [ASN31919.1]
  B9130_20255 [ASN31922.1]
  B9130_20250 [ASN31921.1]
GT9
  B9130_20220 [ASN31915.1]
  B9130_20270 [ASN31925.1]
  B9130_20225 [ASN31916.1]
GT19
  B9130_14550 [ASN31043.1]
GT20
  B9130_08770 [ASN30161.1]
GT26
  B9130_19080 [ASN31733.1]
GT28
  B9130_15110 (MurG) [ASN31132.1]
GT30
  B9130_20275 [ASN31926.1]
GT35
  B9130_20900 [ASN32030.1]
  B9130_21605 [ASN32126.1]
GT51
  B9130_21745 [ASN32148.1]
  B9130_22720 [ASN32305.1]
  B9130_14745 (MrcB) [ASN31074.1]
GT56
  B9130_19090 [ASN31735.1]
GT83
  B9130_02145 [ASN29209.1]
GT119
  B9130_12470 [ASN30725.1]
  B9130_15115 [ASN31133.1]
GT120
  B9130_19085 [ASN31734.1]
GT121
  B9130_20230 [ASN31917.1]
GTnc
  B9130_03355 (WcaC) [ASN29391.1]
CE8
  B9130_11595 [ASN30592.1]
CE9
  B9130_12255 [ASN30692.1]
CE11
  B9130_15080 [ASN31126.1]
CEnc
  B9130_16110 [ASN32983.1]
CBM34+GH13
  B9130_13690 [ASN32963.1]
CBM48+GH13
  B9130_20885 (GlgX) [ASN32027.1]
  B9130_20880 (GlgB) [ASN32026.1]
CBM50
  B9130_25390 (NlpD) [ASN32711.1]
  B9130_25820 [ASN32778.1]

This is Shigella sonnei 2015C-3807.